Hopanoid biosynthesis in Roseicella frigidaeris

Class: Secondary metabolite biosynthesis. Proteins placed by automatic annotation (unreviewed entries).

Other members. Genes: shc (DOO78_08470, A0A327MAS4)
